Organism: Lentibacillus amyloliquefaciens. Proteins placed by automatic annotation (unreviewed entries).

Sub-pathway: L-isoleucine from 2-oxobutanoate
Step 1 of 4: acetolactate synthase (EC 2.2.1.6). Genes: AOX59_17595 (A0A0U4EID6), AOX59_17600 (A0A0U4GC00)
  2 pyruvate + H(+) = (2S)-2-acetolactate + CO2 [RHEA:25249]
Step 2 of 4: ketol-acid reductoisomerase (NADP(+)) (EC 1.1.1.86); ketol-acid reductoisomerase [NAD(P)(+)] (EC 1.1.1.383). Genes: ilvC (AOX59_17605, A0A0U3NUJ4)
  (2R)-2,3-dihydroxy-3-methylbutanoate + NADP(+) = (2S)-2-acetolactate + NADPH + H(+) [RHEA:22068]
  (2R,3R)-2,3-dihydroxy-3-methylpentanoate + NADP(+) = (S)-2-ethyl-2-hydroxy-3-oxobutanoate + NADPH + H(+) [RHEA:13493]
Step 3 of 4: dihydroxy-acid dehydratase (EC 4.2.1.9). Genes: ilvD (AOX59_17590, A0A0U4DXX2)
  (2R)-2,3-dihydroxy-3-methylbutanoate = 3-methyl-2-oxobutanoate + H2O [RHEA:24809]
  (2R,3R)-2,3-dihydroxy-3-methylpentanoate = (S)-3-methyl-2-oxopentanoate + H2O [RHEA:27694]
Step 4 of 4: branched-chain-amino-acid transaminase (EC 2.6.1.42). Genes: AOX59_17580 (A0A0U4F9E5)
  L-isoleucine + 2-oxoglutarate = (S)-3-methyl-2-oxopentanoate + L-glutamate [RHEA:24801]
  L-valine + 2-oxoglutarate = 3-methyl-2-oxobutanoate + L-glutamate [RHEA:24813]
  L-leucine + 2-oxoglutarate = 4-methyl-2-oxopentanoate + L-glutamate [RHEA:18321]

Pathway: L-isoleucine biosynthesis (amino-acid biosynthesis) in Lentibacillus amyloliquefaciens.
